Pyrimidine salvage in Thermodesulfobacterium geofontis OPF15

Genome GCF_000215975.1 (Thermodesulfobacteriota); 3 of 11 orthologous groups present.

- SsnA, Cytosine deaminase (COG0402; EC 3.5.4.1): TOPB45_RS01420 (WP_013909084.1, 409 aa), TOPB45_RS03315 (WP_013909437.1, 440 aa)
- PyrR, Uracil phosphoribosyltransferase (COG2065; EC 2.4.2.9): TOPB45_RS01495 (WP_013909099.1, 187 aa)
- NrdA, Ribonucleotide reductase alpha subunit (COG0209; EC 1.17.4.1): TOPB45_RS05080 (WP_013909778.1, 591 aa)
Not found in this genome: Cdd (COG0295), Upp (COG0035), Udk (COG0572), DeoA (COG0213), NrdB (COG0208), Tdk (COG1435), Udp (COG2820), URH1 (COG1957)
